Organism: Humulus lupulus
Source: HopCyc enzyme list, placed on PMN pathways by enzyme name (computationally predicted pathway/genome database)

Steps:
1. (2E,6E)-farnesyl diphosphate => valencene + diphosphate (EC 4.2.3.73)
   enzyme: valencene synthase, encoded by 009551F.G4, 009551F.G2, 003140F.G2, 000250F.G2, 004638F.G12, 003140F.G3, 003140F.G6, 004638F.G16
2. (2E,6E)-farnesyl diphosphate => 7-epi-α-selinene + diphosphate (EC 4.2.3.86)
   no enzyme is linked to this step in the database

Genes (8): 009551F.G4, 009551F.G2, 003140F.G2, 000250F.G2, 004638F.G12, 003140F.G3, 003140F.G6, 004638F.G16

Pathway name: valencene and 7-epi-α-selinene biosynthesis

Identifier: PWY-6291
Synonyms: valencene and 7-epi-α-selinene biosynthesis
Pathway class: Aroma Compound Biosynthesis; Sesquiterpenoid Biosynthesis
Linked pathways: (2E,6E)-farnesyl diphosphate -> trans, trans-farnesyl diphosphate biosynthesis
Expected taxonomic range: cellular organisms
Expected taxonomic range: cellular organisms
References: PMID 15464152, 19359488

Summary (from the reference record of this pathway):
Citrus-based cosmetic products occupy an important place in fragrance related industrial products. One of the main flavor contributing agents is a sesquiterpene called Valencene and it is easily isolated from valencia organes. It is present in a number of plant species.The biosynthesis of this sesquiterpene is facilitated by occurance of the valencene synthase [PMID 15464152]. Valencene has been isolated from fungi also. In grapes anthers have been found to be the floral structures that produce high amounts of sesquiterpens, indicative of their role for pollination via the volatiles of floral scent [PMID 19359488]. This happens during teh prebloom period differeing significantly from flower scent volatiles that are produced during bloom and mainly attributed to other floral parts such as petals, the localization of the TPS and its products in the pollen is a new way of studying the biology of scent formation and its use in the natural biology of pollinator attractant.
